MapMan bin: DNA damage response > nucleotide excision repair (NER) > global genome nucleotide excision repair (GG-NER) > UV-damaged DNA-binding protein (UV-DDB) heterodimer
Species: Glycine max
Database: MapMan bin assignment (PLAZA 5.0)
Identifier: 14.6.1.3
Parent bin: DNA damage response > nucleotide excision repair (NER) > global genome nucleotide excision repair (GG-NER)
Child terms with annotated genes: DNA damage response > nucleotide excision repair (NER) > global genome nucleotide excision repair (GG-NER) > UV-damaged DNA-binding protein (UV-DDB) heterodimer > ubiquitination complex adapter component DDB1 (2); DNA damage response > nucleotide excision repair (NER) > global genome nucleotide excision repair (GG-NER) > UV-damaged DNA-binding protein (UV-DDB) heterodimer > component DDB2 (2)

DNA damage response > nucleotide excision repair (NER) > global genome nucleotide excision repair (GG-NER) > UV-damaged DNA-binding protein (UV-DDB) heterodimer > ubiquitination complex adapter component DDB1 (2):
- LOC100777459 (DNA damage-binding protein 1)
- Glyma.12G078402

DNA damage response > nucleotide excision repair (NER) > global genome nucleotide excision repair (GG-NER) > UV-damaged DNA-binding protein (UV-DDB) heterodimer > component DDB2 (2):
LOC100527914, LOC100793506
